Threonine and Lysine Metabolism in Paenibacillus curdlanolyticus YK9
Subsystem of EMBL GEMs Paenibacillus curdlanolyticus YK9, a genome-scale metabolic model of Paenibacillus curdlanolyticus YK9. It holds 12 reactions and 18 genes.
The model file names no subsystems; reactions are grouped by the subsystem or pathway that their identifiers have in BiGG, VMH, KEGG or MetaCyc, so a group may be only a fragment of its pathway.

reaction | equation | compartment | EC | gene rule | PMID
ASPK: Aspartate kinase | L-Aspartate + ATP ⇌ 4-Phospho-L-aspartate + ADP | cytosol | 2.7.2.4 | WP_006036643.1 or WP_006039384.1 or WP_006040660.1 | -
HSDy: Homoserine dehydrogenase (NADPH) | L-Homoserine + Nicotinamide adenine dinucleotide phosphate ⇌ L-Aspartate 4-semialdehyde + H+ + Nicotinamide adenine dinucleotide phosphate - reduced | cytosol | 1.1.1.3 | WP_006039842.1 | -
DHDPS: Dihydrodipicolinate synthase | L-Aspartate 4-semialdehyde + Pyruvate → 2,3-Dihydrodipicolinate + H+ + 2 H2O | cytosol | - | WP_006036644.1 or WP_006038700.1 | -
DHDPRy: Dihydrodipicolinate reductase (NADPH) | 2,3-Dihydrodipicolinate + H+ + Nicotinamide adenine dinucleotide phosphate - reduced → Nicotinamide adenine dinucleotide phosphate + 2,3,4,5-Tetrahydrodipicolinate | cytosol | 1.3.1.26 | WP_006039232.1 | -
THDPS: Tetrahydrodipicolinate succinylase | H2O + Succinyl-CoA + 2,3,4,5-Tetrahydrodipicolinate → Coenzyme A + N-Succinyl-2-L-amino-6-oxoheptanedioate | cytosol | 2.3.1.117 | - | -
SDPTA: Succinyldiaminopimelate transaminase | 2-Oxoglutarate + N-Succinyl-LL-2,6-diaminoheptanedioate ⇌ L-Glutamate + N-Succinyl-2-L-amino-6-oxoheptanedioate | cytosol | 2.6.1.17 | WP_006037237.1 | -
HSK: Homoserine kinase | ATP + L-Homoserine → ADP + H+ + O-Phospho-L-homoserine | cytosol | 2.7.1.39 | WP_006039843.1 | -
THRS: Threonine synthase | H2O + O-Phospho-L-homoserine → Phosphate + L-Threonine | cytosol | 4.2.3.1 | WP_006037651.1 | -
SDPDS: Succinyl-diaminopimelate desuccinylase | H2O + N-Succinyl-LL-2,6-diaminoheptanedioate → LL-2,6-Diaminoheptanedioate + Succinate | cytosol | 3.5.1.18 | WP_006039831.1 or WP_006039940.1 | -
DAPE: Diaminopimelate epimerase | LL-2,6-Diaminoheptanedioate ⇌ Meso-2,6-Diaminoheptanedioate | cytosol | 5.1.1.7 | WP_006036473.1 or WP_006039730.1 | -
DAPDC: Diaminopimelate decarboxylase | Meso-2,6-Diaminoheptanedioate + H+ → CO2 + L-Lysine | cytosol | 4.1.1.20 | WP_006037041.1 or WP_006039325.1 or WP_006039729.1 | -
LYSDC: Lysine decarboxylase | H+ + L-Lysine → 1,5-Diaminopentane + CO2 | cytosol | 4.1.1.18 | WP_006038206.1 | -